EMBL GEMs Streptococcus marimammalium DSM 18627: Sterol Biosynthesis
Organism: Streptococcus marimammalium DSM 18627
6 reactions and 3 genes.
The model file names no subsystems; reactions are grouped by the subsystem or pathway that their identifiers have in BiGG, VMH, KEGG or MetaCyc, so a group may be only a fragment of its pathway.

1. Mevalonate kinase  atp, EC 2.7.1.36
   ATP + R Mevalonate -> ADP + H+ + R 5 Phosphomevalonate  (cytosol)
   Genes: WP_083899809.1

2. Phosphomevalonate kinase, EC 2.7.4.2
   ATP + R 5 Phosphomevalonate -> ADP + R 5 Diphosphomevalonate  (cytosol)
   Genes: WP_018370640.1

3. Diphosphomevalonate decarboxylase, EC 4.1.1.33
   ATP + R 5 Diphosphomevalonate -> ADP + CO2 + Isopentenyl diphosphate + Phosphate  (cytosol)
   Genes: WP_018370639.1

4. Mevalonate kinase  ctp, EC 2.7.1.36
   CTP + R Mevalonate -> CDP + H+ + R 5 Phosphomevalonate  (cytosol)
   Genes: WP_083899809.1

5. Mevalonate kinase  gtp, EC 2.7.1.36
   GTP + R Mevalonate -> GDP + H+ + R 5 Phosphomevalonate  (cytosol)
   Genes: WP_083899809.1

6. Mevalonate kinase  utp, EC 2.7.1.36
   UTP + R Mevalonate -> H+ + UDP + R 5 Phosphomevalonate  (cytosol)
   Genes: WP_083899809.1

Genes: WP_018370639.1, WP_083899809.1, WP_018370640.1